L-cysteine biosynthesis in Aspergillus transmontanensis

Class: Amino-acid biosynthesis. Proteins placed by automatic annotation (unreviewed entries).

Sub-pathway: L-cysteine from L-homocysteine and L-serine
Step 1 of 2: cystathionine beta-synthase (EC 4.2.1.22). Genes: BDV41DRAFT_568431 (A0A5N6VI38)
  L-homocysteine + L-serine = L,L-cystathionine + H2O [RHEA:10112]
